# axl
Organism: Danio rerio

Ligands in cell-cell communication lists:
- egf: listed by ConnectomeDB2025; inferred from the human pair; PMID 27775700
- gas6: listed by ConnectomeDB2025; inferred from the human pair; PMID 16362042, 25074926, 7854420, 8621659, 8939948
- pros1: listed by ConnectomeDB2025; inferred from the human pair; PMID 29531161
- tulp1a: listed by ConnectomeDB2025; inferred from the human pair; PMID 20978472